# Phytohormone action > brassinosteroid > perception and signal transduction > protein phosphatase (BSU/BSL)

Organism: Digitaria exilis
Source: MapMan bin assignment (PLAZA 5.0)

Genes assigned to this bin (6):
- Dexi3A01G0011080
- Dexi3A01G0035670
- Dexi3B01G0011210
- Dexi3B01G0037540
- Dexi9A01G0015230
- Dexi9B01G0013280

Identifier: 11.3.2.2
Parent bin: Phytohormone action > brassinosteroid > perception and signal transduction
